Chorismate biosynthesis in Brevibacillus borstelensis AK1

Class: Metabolic intermediate biosynthesis. Proteins placed by automatic annotation (unreviewed entries).

Sub-pathway: chorismate from D-erythrose 4-phosphate and phosphoenolpyruvate
Step 2 of 7: 3-dehydroquinate synthase (EC 4.2.3.4). Genes: aroB (I532_06230, M8DJ52)
  7-phospho-2-dehydro-3-deoxy-D-arabino-heptonate = 3-dehydroquinate + phosphate [RHEA:21968]
Step 3 of 7: 3-dehydroquinate dehydratase (EC 4.2.1.10). Genes: aroQ (I532_07060, M8DBT6)
  3-dehydroquinate = 3-dehydroshikimate + H2O [RHEA:21096]
Step 4 of 7: shikimate dehydrogenase (NADP(+)) (EC 1.1.1.25); quinate/shikimate dehydrogenase [NAD(P)(+)] (EC 1.1.1.282); quinate/shikimate dehydrogenase (NAD(+)) (EC 1.1.1.24). Genes: aroE (I532_20821, M8E5P8)
  shikimate + NADP(+) = 3-dehydroshikimate + NADPH + H(+) [RHEA:17737]
  shikimate + NAD(+) = 3-dehydroshikimate + NADH + H(+) [RHEA:17741]
  L-quinate + NAD(+) = 3-dehydroquinate + NADH + H(+) [RHEA:22364]
Step 5 of 7: shikimate kinase (EC 2.7.1.71). Genes: aroK (I532_07160, M8DBV2)
  shikimate + ATP = 3-phosphoshikimate + ADP + H(+) [RHEA:13121]
Step 6 of 7: 3-phosphoshikimate 1-carboxyvinyltransferase (EC 2.5.1.19). Genes: aroA (I532_06180, M8DJ30)
  3-phosphoshikimate + phosphoenolpyruvate = 5-O-(1-carboxyvinyl)-3-phosphoshikimate + phosphate [RHEA:21256]
Step 7 of 7: chorismate synthase (EC 4.2.3.5). Genes: aroC (I532_06235, M8DBD4)
  5-O-(1-carboxyvinyl)-3-phosphoshikimate = chorismate + phosphate [RHEA:21020]
